MapMan bin: Photosynthesis > calvin cycle > ribose 5-phosphate isomerase
Species: Helianthus annuus
Database: MapMan bin assignment (PLAZA 5.0)
Identifier: 1.2.9
Parent bin: Photosynthesis > calvin cycle

Genes assigned to this bin (1):
- HanXRQChr12g0366161
